MapMan bin: Protein homeostasis > ubiquitin-proteasome system > membrane-associated protein degradation > ER-associated protein degradation (ERAD) > delivery to proteasome > ubiquitin shuttling factor (DSK2)
Species: Aegilops tauschii
Database: MapMan bin assignment (PLAZA 5.0)
Identifier: 19.2.4.2.4.3
Parent bin: Protein homeostasis > ubiquitin-proteasome system > membrane-associated protein degradation > ER-associated protein degradation (ERAD) > delivery to proteasome

Genes assigned to this bin (2):
- AET4Gv20771300
- AET1Gv20520300
